A KEGG organism pathway
Organism: Salegentibacter sp. T436 (Prokaryotes > Bacteria > Bacteroidota > Salegentibacter)
Derived from the reference map by orthology, which does not show that the pathway is active here.
Only part of this genome's gene assignments is listed here.

[Reaction sequence 1]
Step 1: Acetyl-CoA <=> Acetyl phosphate. Acetyl-CoA + Orthophosphate <=> CoA + Acetyl phosphate (R00230, EC 2.3.1.8). Catalysed by phosphate acetyltransferase: AO058_14175.
Step 2: Acetyl phosphate <=> Acetate. ATP + Acetate <=> ADP + Acetyl phosphate (R00315, EC 2.7.2.1). Catalysed by acetate kinase: AO058_14170.

[Reaction sequence 2 (genes listed for only part of it)]
Step 1: Acetyl-CoA => Pyruvate. Reaction R01196 or R10866.
Step 2: Pyruvate => Phosphoenolpyruvate. ATP + Pyruvate + H2O <=> AMP + Phosphoenolpyruvate + Orthophosphate (R00199, EC 2.7.9.2). Catalysed by pyruvate, water dikinase: AO058_07665.
Step 3: Phosphoenolpyruvate => Oxaloacetate. Orthophosphate + Oxaloacetate <=> H2O + Phosphoenolpyruvate + CO2 (R00345, EC 4.1.1.31). Catalysed by phosphoenolpyruvate carboxylase: AO058_12985.
* Alternative to steps 2-3: Pyruvate => Oxaloacetate. ATP + Pyruvate + HCO3- <=> ADP + Orthophosphate + Oxaloacetate (R00344, EC 6.4.1.1). Catalysed by pyruvate carboxylase: AO058_09515.
Step 4: Oxaloacetate => (S)-Malate. (S)-Malate + NAD+ <=> Oxaloacetate + NADH + H+ (R00342, EC 1.1.1.37). Catalysed by malate dehydrogenase: AO058_01350.
Step 5: (S)-Malate <=> Fumarate. (S)-Malate <=> Fumarate + H2O (R01082, EC 4.2.1.2). Catalysed by fumarate hydratase, class II: fumC (AO058_11670).
Step 6: Fumarate <=> Succinate. Quinone + Succinate <=> Hydroquinone + Fumarate (R02164, EC 1.3.5.1). Catalysed by succinate dehydrogenase flavoprotein subunit: sdhA (AO058_03020); succinate dehydrogenase iron-sulfur subunit: AO058_03015.
Step 7: Succinate => Succinyl-CoA. ATP + Succinate + CoA <=> ADP + Orthophosphate + Succinyl-CoA (R00405, EC 6.2.1.5). Catalysed by succinyl-CoA synthetase alpha subunit: AO058_11840; succinyl-CoA synthetase beta subunit: sucC (AO058_16260).
Step 8: Succinyl-CoA => 2-Oxoglutarate. Reaction R01197.
Step 9: 2-Oxoglutarate => Isocitrate. Isocitrate + NADP+ <=> 2-Oxoglutarate + CO2 + NADPH + H+ (R00267, EC 1.1.1.42). Catalysed by isocitrate dehydrogenase: AO058_16610.
Step 10: Isocitrate => cis-Aconitate. Isocitrate <=> cis-Aconitate + H2O (R01900, EC 4.2.1.3). Catalysed by aconitate hydratase A / 2-methylisocitrate dehydratase: AO058_16800.
Step 11: cis-Aconitate => Citrate. Citrate <=> cis-Aconitate + H2O (R01325, EC 4.2.1.3). Catalysed by aconitate hydratase A / 2-methylisocitrate dehydratase: AO058_16800.
Step 12: Citrate => (3S)-Citryl-CoA. Reaction R01322.
Step 13: (3S)-Citryl-CoA => Oxaloacetate + Acetyl-CoA. Reaction R00354.

[Further reactions]
* Acetyl-CoA => Malonyl-CoA. ATP + Acetyl-CoA + HCO3- <=> ADP + Orthophosphate + Malonyl-CoA (R00742, EC 6.4.1.2). Catalysed by acetyl-CoA carboxylase, biotin carboxylase subunit: AO058_04605; acetyl-CoA carboxylase carboxyl transferase subunit alpha: AO058_16690; acetyl-CoA carboxylase carboxyl transferase subunit beta: AO058_00160; acetyl-CoA carboxylase biotin carboxyl carrier protein: AO058_04600.
* (S)-Methylmalonyl-CoA => (R)-Methylmalonyl-CoA. (R)-Methylmalonyl-CoA <=> (S)-Methylmalonyl-CoA (R02765, EC 5.1.99.1). Catalysed by methylmalonyl-CoA/ethylmalonyl-CoA epimerase: AO058_04320.
* (R)-Methylmalonyl-CoA <=> Succinyl-CoA (R00833, EC 5.4.99.2). Catalysed by methylmalonyl-CoA mutase: AO058_11090, AO058_11095.
* Acetoacetyl-CoA => Acetyl-CoA. 2 Acetyl-CoA <=> CoA + Acetoacetyl-CoA (R00238, EC 2.3.1.9). Catalysed by acetyl-CoA C-acetyltransferase: AO058_12525.
* Formate + Tetrahydrofolate => 10-Formyltetrahydrofolate. Tetrahydrofolate + Formate + ATP <=> ADP + Orthophosphate + 10-Formyltetrahydrofolate (R00943, EC 6.3.4.3). Catalysed by formate--tetrahydrofolate ligase: AO058_15205.
* 10-Formyltetrahydrofolate => 5,10-Methenyltetrahydrofolate. 5,10-Methenyltetrahydrofolate + H2O <=> 10-Formyltetrahydrofolate + H+ (R01655, EC 3.5.4.9). Catalysed by methylenetetrahydrofolate dehydrogenase (NADP+) / methenyltetrahydrofolate cyclohydrolase: AO058_01570.
* 5,10-Methenyltetrahydrofolate => 5,10-Methylenetetrahydrofolate. 5,10-Methylenetetrahydrofolate + NADP+ <=> 5,10-Methenyltetrahydrofolate + NADPH (R01220, EC 1.5.1.5). Catalysed by methylenetetrahydrofolate dehydrogenase (NADP+) / methenyltetrahydrofolate cyclohydrolase: AO058_01570.
* 5,10-Methylenetetrahydrofolate => 5-Methyltetrahydrofolate. 5-Methyltetrahydrofolate + NAD+ <=> 5,10-Methylenetetrahydrofolate + NADH + H+ (R07168, EC 1.5.1.54). Catalysed by methylenetetrahydrofolate reductase (NADH): AO058_00850.
* Acetate => Acetyl-CoA. ATP + Acetate + CoA <=> AMP + Diphosphate + Acetyl-CoA (R00235, EC 6.2.1.1). Catalysed by acetyl-CoA synthetase: AO058_14240.

Name of this pathway: Carbon fixation pathways in prokaryotes - Salegentibacter sp. T436
KEGG pathway salt00720
Class: Metabolism > Energy metabolism

[Modules complete in this genome]
* Phosphate acetyltransferase-acetate kinase pathway, acetyl-CoA => acetate (M00579)
